MapMan bin: Cell wall organisation > cellulose > cellulose-hemicellulose network assembly > regulatory protein (COB)
Species: Carpinus fangiana
Database: MapMan bin assignment (PLAZA 5.0)
Identifier: 21.1.2.2
Parent bin: Cell wall organisation > cellulose > cellulose-hemicellulose network assembly

Genes assigned to this bin (9):
- Cfa000262
- Cfa005488
- Cfa007681
- Cfa007682
- Cfa015473
- Cfa019359
- Cfa019360
- Cfa019361
- Cfa020403
